Biotin metabolism - Aequorivita sublithincola
KEGG pathway asl00780
Organism: Aequorivita sublithincola (Prokaryotes > Bacteria > Bacteroidota > Aequorivita)
Genes are placed on KEGG's reference pathway by orthology. The organism may not use every step.
Class: Metabolism > Metabolism of cofactors and vitamins

Biotin (vitamin H or vitamin B7) is the essential cofactor of biotin-dependent carboxylases, such as pyruvate carboxylase and acetyl-CoA carboxylase. Mammals cannot synthesize biotin, while in bacteria, fungi, and plants it is synthesized from pimelate thioester through different pathways. In E. coli and many organisms, pimelate thioester is derived from malonyl-ACP. The pathway starts with the methylation to malonyl-ACP methyl ester, followed by the fatty acid chain elongation cycle to form pimeloyl-ACP methyl ester, which is then demethylated to form pimeloyl-ACP. Pimeloyl-ACP is converted to biotin through the final four steps in the biotin bicyclic ring assembly, which are conserved among biotin-producing organisms. In B. subtilis, biotin is derived from pimeloyl-ACP formed by oxidative cleavage of long-chain acyl-ACPs. Some bacteria synthesize biotin from pimeloyl-CoA derived from pimelate. Biotin is covalently attached to biotin-dependent carboxylase by biotin protein ligase, also known as holocarboxylase synthase in mammals, to form an active holocarboxylase. After degradation of the biotinylated carboxylase into biocytin, it is further degraded by biotinidase to release free biotin, which is recycled in holocarboxylase synthesis. Biotin is catabolized by beta-oxidation of the valeric acid side chain or oxidation of sulfur in the heterocyclic ring.

Pimeloyl-ACP biosynthesis, BioC-BioH pathway, malonyl-ACP => pimeloyl-ACP (module M00572, partly present)
1. Malonyl-[acyl-carrier protein] => Malonyl-[acp] methyl ester. Reaction R09543. No gene is listed for this step.
2. Malonyl-[acp] methyl ester => 3-Ketoglutaryl-[acp] methyl ester. Malonyl-[acp] methyl ester + Malonyl-[acyl-carrier protein] <=> 3-Ketoglutaryl-[acp] methyl ester + CO2 + Acyl-carrier protein (R10115, EC 2.3.1.179, 2.3.1.41). Catalysed by 3-oxoacyl-[acyl-carrier-protein] synthase I: Aeqsu_0924, Aeqsu_0936, Aeqsu_2709; 3-oxoacyl-[acyl-carrier-protein] synthase II: Aeqsu_0920, Aeqsu_1078.
3. 3-Ketoglutaryl-[acp] methyl ester => 3-Hydroxyglutaryl-[acp] methyl ester. 3-Ketoglutaryl-[acp] methyl ester + NADPH + H+ <=> 3-Hydroxyglutaryl-[acp] methyl ester + NADP+ (R10116, EC 1.1.1.100). Catalysed by 3-oxoacyl-[acyl-carrier protein] reductase: Aeqsu_0033, Aeqsu_0474, Aeqsu_0937, Aeqsu_2655.
4. 3-Hydroxyglutaryl-[acp] methyl ester => Enoylglutaryl-[acp] methyl ester. 3-Hydroxyglutaryl-[acp] methyl ester <=> Enoylglutaryl-[acp] methyl ester + H2O (R10117, EC 4.2.1.59). Catalysed by 3-hydroxyacyl-[acyl-carrier-protein] dehydratase: Aeqsu_0915, Aeqsu_0931, Aeqsu_2710.
5. Enoylglutaryl-[acp] methyl ester => Glutaryl-[acp] methyl ester. Enoylglutaryl-[acp] methyl ester + NADPH + H+ <=> Glutaryl-[acp] methyl ester + NADP+ (R10118, EC 1.3.1.10). Catalysed by enoyl-[acyl-carrier protein] reductase I: Aeqsu_3227.
6. Glutaryl-[acp] methyl ester => 3-Ketopimeloyl-[acp] methyl ester. Glutaryl-[acp] methyl ester + Malonyl-[acyl-carrier protein] <=> 3-Ketopimeloyl-[acp] methyl ester + CO2 + Acyl-carrier protein (R10119, EC 2.3.1.179, 2.3.1.41). Catalysed by 3-oxoacyl-[acyl-carrier-protein] synthase I: Aeqsu_0924, Aeqsu_0936, Aeqsu_2709; 3-oxoacyl-[acyl-carrier-protein] synthase II: Aeqsu_0920, Aeqsu_1078.
7. 3-Ketopimeloyl-[acp] methyl ester => 3-Hydroxypimeloyl-[acp] methyl ester. 3-Ketopimeloyl-[acp] methyl ester + NADPH + H+ <=> 3-Hydroxypimeloyl-[acp] methyl ester + NADP+ (R10120, EC 1.1.1.100). Catalysed by 3-oxoacyl-[acyl-carrier protein] reductase: Aeqsu_0033, Aeqsu_0474, Aeqsu_0937, Aeqsu_2655.
8. 3-Hydroxypimeloyl-[acp] methyl ester => Enoylpimeloyl-[acp] methyl ester. 3-Hydroxypimeloyl-[acp] methyl ester <=> Enoylpimeloyl-[acp] methyl ester + H2O (R10121, EC 4.2.1.59). Catalysed by 3-hydroxyacyl-[acyl-carrier-protein] dehydratase: Aeqsu_0915, Aeqsu_0931, Aeqsu_2710.
9. Enoylpimeloyl-[acp] methyl ester => Pimeloyl-[acyl-carrier protein] methyl ester. Enoylpimeloyl-[acp] methyl ester + NADPH + H+ <=> Pimeloyl-[acyl-carrier protein] methyl ester + NADP+ (R10122, EC 1.3.1.10). Catalysed by enoyl-[acyl-carrier protein] reductase I: Aeqsu_3227.
10. Pimeloyl-[acyl-carrier protein] methyl ester => Pimeloyl-[acyl-carrier protein]. Reaction R09725. No gene is listed for this step.

Further reactions
  Biotin => Biotinyl-5'-AMP. ATP + Biotin <=> Diphosphate + Biotinyl-5'-AMP (R01074, EC 6.3.4.15). Catalysed by BirA family transcriptional regulator, biotin operon repressor / biotin---[acetyl-CoA-carboxylase] ligase: Aeqsu_0439.
  Biotinyl-5'-AMP => Holo-[carboxylase]. Biotinyl-5'-AMP + Apo-[carboxylase] <=> AMP + Holo-[carboxylase] (R05145, EC 6.3.4.15). Catalysed by BirA family transcriptional regulator, biotin operon repressor / biotin---[acetyl-CoA-carboxylase] ligase: Aeqsu_0439.
